One subsystem of EMBL GEMs Mariprofundus micogutta ET2, a genome-scale metabolic model of Mariprofundus micogutta ET2: 68 reactions and 42 genes.
The model file names no subsystems; reactions are grouped by the subsystem or pathway that their identifiers have in BiGG, VMH, KEGG or MetaCyc, so a group may be only a fragment of its pathway.

1. Adenylate kinase, EC 2.7.4.3
   AMP + ATP <=> 2 ADP  (cytosol)
   Genes: WP_072660679.1

2. Adentylate kinase (GTP), EC 2.7.4.4
   AMP + GTP <=> ADP + GDP  (cytosol)
   Genes: WP_072660679.1

3. Adenylate cyclase, EC 4.6.1.1
   ATP => CAMP + Diphosphate  (cytosol)
   Genes: WP_072658953.1 or WP_072659746.1 or WP_072660116.1 or WP_072660295.1 or (WP_072659702.1 and WP_083530454.1)

4. 3',5'-cyclic-nucleotide phosphodiesterase, EC 3.1.4.53
   CAMP + H2O => AMP + H+  (cytosol)
   Genes: WP_072658423.1

5. Adenosine kinase, EC 2.7.1.74
   Adenosine + ATP => ADP + AMP + H+  (cytosol)
   Genes: WP_072660679.1

6. Adenine phosphoribosyltransferase, EC 2.4.2.8
   Adenine + 5-Phospho-alpha-D-ribose 1-diphosphate => AMP + Diphosphate  (cytosol)
   Genes: WP_072660217.1

7. Ap4A synthetase, EC 2.7.7
   2 ATP + H+ => P1,P4-Bis(5'-adenosyl) tetraphosphate + Diphosphate  (cytosol)
   Genes: WP_072660227.1

8. Ap4A hydrolase, EC 3.6.1.41
   P1,P4-Bis(5'-adenosyl) tetraphosphate + H2O => 2 ADP + 2 H+  (cytosol)
   Genes: WP_072659606.1

9. ATP amine hydrolysis (spontaneous), EC 3.5.4.18
   ATP + H+ + H2O => ITP + Ammonium  (cytosol)
   Genes: none (spontaneous)

10. Adentylate kinase (ITP)
   AMP + ITP <=> ADP + IDP  (cytosol)
   Genes: WP_072660679.1

11. Nucleoside-triphosphatase (ITP), EC 3.6.1.5
   H2O + ITP => H+ + IDP + Phosphate  (cytosol)
   Genes: WP_083530408.1

12. Nucleoside triphosphate pyrophosphorylase (itp), EC 3.6.1.8
   H2O + ITP => H+ + IMP + Diphosphate  (cytosol)
   Genes: WP_072660604.1

13. Cytosine deaminase, EC 3.5.4.1
   Cytosine + H+ + H2O => Ammonium + Uracil  (cytosol)
   Genes: WP_072659231.1

14. Deoxyuridine phosphorylase, EC 2.4.2.4
   Deoxyuridine + Phosphate <=> 2-Deoxy-D-ribose 1-phosphate + Uracil  (cytosol)
   Genes: WP_072658307.1

15. Purine-nucleoside phosphorylase (Deoxyinosine), EC 2.4.2.4
   Deoxyinosine + Phosphate <=> 2-Deoxy-D-ribose 1-phosphate + Hypoxanthine  (cytosol)

16. Thymidine phosphorylase, EC 2.4.2.4
   Phosphate + Thymidine <=> 2-Deoxy-D-ribose 1-phosphate + Thymine  (cytosol)
   Genes: WP_072658307.1

17. Purine-nucleoside phosphorylase (Inosine), EC 2.4.2.15
   Inosine + Phosphate <=> Hypoxanthine + Alpha-D-Ribose 1-phosphate  (cytosol)

18. Pyrimidine-nucleoside phosphorylase (uracil), EC 2.4.2.3
   Phosphate + Uridine <=> Alpha-D-Ribose 1-phosphate + Uracil  (cytosol)

19. Uracil phosphoribosyltransferase, EC 2.4.2.9
   5-Phospho-alpha-D-ribose 1-diphosphate + Uracil => Diphosphate + UMP  (cytosol)
   Genes: WP_072659498.1

20. 5'-nucleotidase (UMP), EC 3.1.3.5
   H2O + UMP => Phosphate + Uridine  (cytosol)
   Genes: WP_072660168.1

21. UMP kinase, EC 2.7.4.4
   ATP + UMP <=> ADP + UDP  (cytosol)
   Genes: WP_072658394.1 or WP_072659097.1

22. Cytidylate kinase (CMP), EC 2.7.4.25
   ATP + CMP <=> ADP + CDP  (cytosol)
   Genes: WP_072659097.1

23. Nucleoside-diphosphate kinase (ATP:CDP), EC 2.7.4.6
   ATP + CDP <=> ADP + CTP  (cytosol)
   Genes: WP_072660228.1

24. Nucleoside-triphosphatase (CTP), EC 3.6.1.5
   CTP + H2O => CDP + H+ + Phosphate  (cytosol)
   Genes: WP_083530408.1

25. Ribonucleoside-diphosphate reductase (CDP), EC 1.17.4.1
   CDP + Reduced thioredoxin => DCDP + H2O + Oxidized thioredoxin  (cytosol)
   Genes: WP_072658311.1 or WP_072660308.1 or WP_083530506.1

26. Cytidylate kinase (dCMP), EC 2.7.4.25
   ATP + DCMP <=> ADP + DCDP  (cytosol)
   Genes: WP_072659097.1

27. Nucleoside-diphosphate kinase (ATP:dCDP), EC 2.7.4.6
   ATP + DCDP <=> ADP + DCTP  (cytosol)
   Genes: WP_072660228.1

28. DCTP deaminase, EC 3.5.4.13
   DCTP + H+ + H2O => DUTP + Ammonium  (cytosol)
   Genes: WP_072659269.1

29. DUTP diphosphatase, EC 3.6.1.23
   DUTP + H2O => DUMP + H+ + Diphosphate  (cytosol)
   Genes: WP_072660751.1

30. Thymidylate synthase, EC 2.1.1.45
   DUMP + 5,10-Methylenetetrahydrofolate => 7,8-Dihydrofolate + DTMP  (cytosol)
   Genes: WP_072658863.1

31. DTMP kinase, EC 2.7.4.9
   ATP + DTMP <=> ADP + DTDP  (cytosol)
   Genes: WP_072659721.1

32. Nucleoside-diphosphate kinase (ATP:dTDP), EC 2.7.4.6
   ATP + DTDP <=> ADP + DTTP  (cytosol)
   Genes: WP_072660228.1

33. Nucleoside triphosphate pyrophosphorylase (dttp), EC 3.6.1.19
   DTTP + H2O => DTMP + H+ + Diphosphate  (cytosol)
   Genes: WP_072660751.1

34. Nucleoside-diphosphate kinase (ATP:dUDP), EC 2.7.4.6
   ATP + DUDP <=> ADP + DUTP  (cytosol)
   Genes: WP_072660228.1

35. Nucleoside triphosphate pyrophosphorylase (dctp), EC 3.6.1.65
   DCTP + H2O => DCMP + H+ + Diphosphate  (cytosol)
   Genes: WP_072660751.1

36. Nucleoside triphosphate pyrophosphorylase (ctp), EC 3.6.1.8
   CTP + H2O => CMP + H+ + Diphosphate  (cytosol)
   Genes: WP_072660751.1

37. Diguanylate cyclase
   2 GTP => 2 Diphosphate + Cyclic diguanosine monophosphate  (cytosol)
   Genes: WP_072658361.1 or WP_072658534.1 or WP_072659367.1 or WP_072659411.1 or WP_072659605.1 or WP_083530387.1 or WP_083530445.1 or WP_083530509.1 or WP_083530555.1

38. Guanosine kinase, EC 2.7.1.73
   ATP + Guanosine => ADP + GMP + H+  (cytosol)
   Genes: WP_072658531.1

39. Guanylate kinase (GMP:ATP), EC 2.7.4.8
   ATP + GMP <=> ADP + GDP  (cytosol)
   Genes: WP_072659645.1

40. GTP amine hydrolysis (spontaneous)
   GTP + H+ + H2O => Ammonium + XTP  (cytosol)
   Genes: none (spontaneous)

41. Nucleoside triphosphate pyrophosphorylase (xtp), EC 3.6.1.66
   H2O + XTP => H+ + Diphosphate + Xanthosine 5'-phosphate  (cytosol)
   Genes: WP_072660604.1

42. Guanylate cyclase, EC 4.6.1.2
   GTP => 3',5'-Cyclic GMP + Diphosphate  (cytosol)
   Genes: WP_072659746.1 or WP_072660116.1

43. 3',5'-cyclic-nucleotide phosphodiesterase, EC 3.1.4.35
   3',5'-Cyclic GMP + H2O => GMP + H+  (cytosol)
   Genes: WP_072658423.1

44. Guanine phosphoribosyltransferase, EC 2.4.2.8
   Guanine + 5-Phospho-alpha-D-ribose 1-diphosphate => GMP + Diphosphate  (cytosol)
   Genes: WP_072660217.1

45. Insosine kinase, EC 2.7.1.73
   ATP + Inosine => ADP + H+ + IMP  (cytosol)
   Genes: WP_072658531.1

46. Linear diguanylate phosphodiesterase
   H2O + 5-Phosphoguanylyl(3->5)guanosine => 2 GMP + H+  (cytosol)

47. Nucleoside-diphosphate kinase (ATP:GDP), EC 2.7.4.6
   ATP + GDP <=> ADP + GTP  (cytosol)
   Genes: WP_072660228.1

48. Nucleoside-diphosphate kinase (ATP:UDP), EC 2.7.4.6
   ATP + UDP <=> ADP + UTP  (cytosol)
   Genes: WP_072660228.1

49. Nucleoside triphosphate pyrophosphorylase (utp), EC 3.6.1.8
   H2O + UTP => H+ + Diphosphate + UMP  (cytosol)
   Genes: WP_072660751.1

50. Nicotinate-nucleotide adenylyltransferase, EC 2.7.7.18
   ATP + H+ + Nicotinate D-ribonucleotide <=> Deamino-NAD+ + Diphosphate  (cytosol)
   Genes: WP_083530465.1

51. 5'-nucleotidase (CMP), EC 3.1.3.91
   CMP + H2O => Cytidine + Phosphate  (cytosol)
   Genes: WP_072660168.1

52. Nucleoside-triphosphatase (GTP), EC 3.6.5.6
   GTP + H2O => GDP + H+ + Phosphate  (cytosol)
   Genes: WP_083530408.1

53. Nucleoside triphosphate pyrophosphorylase (gtp), EC 3.6.1.8
   GTP + H2O => GMP + H+ + Diphosphate  (cytosol)
   Genes: WP_072659408.1 or WP_072660751.1

54. Nucleoside triphosphate pyrophosphorylase (atp), EC 3.6.1.8
   ATP + H2O => AMP + H+ + Diphosphate  (cytosol)
   Genes: WP_072660751.1

55. Ribonucleoside-diphosphate reductase (ADP), EC 1.17.4.1
   ADP + Reduced thioredoxin => DADP + H2O + Oxidized thioredoxin  (cytosol)
   Genes: WP_072658311.1 or WP_072660308.1 or WP_083530506.1

56. Deoxyadenylate kinase, EC 2.7.4.3
   ATP + DAMP <=> ADP + DADP  (cytosol)
   Genes: WP_072660427.1 or WP_072660679.1

57. Nucleoside-diphosphate kinase (ATP:dADP), EC 2.7.4.6
   ATP + DADP <=> ADP + DATP  (cytosol)
   Genes: WP_072660228.1

58. DATP amine hydrolysis (spontaneous)
   DATP + H+ + H2O => DITP + Ammonium  (cytosol)
   Genes: none (spontaneous)

59. Nucleoside triphosphate pyrophosphorylase (ditp), EC 3.6.1.66
   DITP + H2O => DIMP + H+ + Diphosphate  (cytosol)
   Genes: WP_072660604.1

60. 5'-nucleotidase (dIMP)
   DIMP + H2O => Deoxyinosine + Phosphate  (cytosol)

61. Nucleoside triphosphate pyrophosphorylase (datp), EC 3.6.1.19
   DATP + H2O => DAMP + H+ + Diphosphate  (cytosol)
   Genes: WP_072660751.1

62. Ribonucleoside-diphosphate reductase (ADP) (glutaredoxin)
   ADP + Glutaredoxin (reduced) => DADP + Glutaredoxin (oxidized) + H2O  (cytosol)

63. Ribonucleoside-diphosphate reductase (GDP), EC 1.17.4.1
   GDP + Reduced thioredoxin => DGDP + H2O + Oxidized thioredoxin  (cytosol)
   Genes: WP_072658311.1 or WP_072660308.1 or WP_083530506.1

64. Deoxyguanylate kinase (dGMP:ATP), EC 2.7.4.8
   ATP + DGMP <=> ADP + DGDP  (cytosol)
   Genes: WP_072659645.1

65. Nucleoside-diphosphate kinase (ATP:dGDP), EC 2.7.4.6
   ATP + DGDP <=> ADP + DGTP  (cytosol)
   Genes: WP_072660228.1

66. Nucleoside triphosphate pyrophosphorylase (dgtp), EC 3.6.1.19
   DGTP + H2O => DGMP + H+ + Diphosphate  (cytosol)
   Genes: WP_072659408.1 or WP_072660751.1

67. Nucleoside triphosphate tripolyhydrolase, EC 3.1.5.1
   DGTP + H2O => Deoxyguanosine + Inorganic triphosphate  (cytosol)
   Genes: WP_072659101.1

68. Ribonucleoside-diphosphate reductase (UDP), EC 1.17.4.1
   Reduced thioredoxin + UDP => DUDP + H2O + Oxidized thioredoxin  (cytosol)
   Genes: WP_072658311.1 or WP_072660308.1 or WP_083530506.1

Genes: WP_072660679.1, WP_072658953.1, WP_072659746.1, WP_072660116.1, WP_072660295.1, WP_072659702.1, WP_083530454.1, WP_072660217.1, WP_072659606.1, WP_072660227.1, WP_072659231.1, WP_072659097.1, WP_072660427.1, WP_072659269.1, WP_072659645.1, WP_072658361.1, WP_072658534.1, WP_072659367.1, WP_072659411.1, WP_072659605.1, WP_083530387.1, WP_083530445.1, WP_083530509.1, WP_083530555.1, WP_072659721.1, WP_072658307.1, WP_072660751.1, WP_072658531.1, WP_072660228.1, WP_083530465.1, WP_072660168.1, WP_083530408.1, WP_072659408.1, WP_072660604.1, WP_072659101.1, WP_072658423.1, WP_072658311.1, WP_072660308.1, WP_083530506.1, WP_072658863.1, WP_072658394.1, WP_072659498.1

Subsystem: Nucleotide Salvage Pathway